Cell cycle organisation > mitosis and meiosis > metaphase to anaphase transition > Anaphase-Promoting Complex/Cyclosome (APC/C)-dependent ubiquitination > E2 ubiquitin-conjugating protein
Capsicum annuum, MapMan bin assignment (PLAZA 5.0)

Identifier: 13.3.3.1.2
Parent bin: Cell cycle organisation > mitosis and meiosis > metaphase to anaphase transition > Anaphase-Promoting Complex/Cyclosome (APC/C)-dependent ubiquitination

Genes assigned to this bin (1):
- CAN.G633.3
